Carbohydrate-active enzymes of one genome, by CAZy family (locus or protein name [GenBank protein]).
Glycoside Hydrolases (GH) in 65 proteins; GlycosylTransferases (GT) in 45 proteins; Polysaccharide Lyases (PL) in 1 proteins; Carbohydrate Esterases (CE) in 3 proteins; Carbohydrate-Binding Modules (CBM) in 12 proteins

GH1
  QBS66_08945 [WMT63205.1]
  QBS66_06685 (AscB) [WMT62789.1]
  QBS66_15980 [WMT60855.1]
  QBS66_02905 [WMT62090.1]
  QBS66_15820 [WMT60826.1]
  QBS66_06680 [WMT62788.1]
GH2
  QBS66_09815 [WMT63433.1]
  QBS66_04495 [WMT62379.1]
GH3
  QBS66_12980 (BglX) [WMT60307.1]
  QBS66_08005 (NagZ) [WMT63032.1]
  QBS66_08610 [WMT63147.1]
GH4
  QBS66_00105 [WMT61592.1]
  QBS66_08570 [WMT63139.1]
  QBS66_14655 [WMT63475.1]
GH8
  QBS66_18730 (BcsZ) [WMT61374.1]
GH13
  QBS66_18975 [WMT61419.1]
  QBS66_10575 [WMT59866.1]
  QBS66_05910 [WMT62652.1]
  QBS66_09555 [WMT63325.1]
  QBS66_16715 (TreC) [WMT60995.1]
  QBS66_19880 (TreY) [WMT63587.1]
  QBS66_05915 [WMT62653.1]
GH15
  QBS66_04595 [WMT62399.1]
GH18+CBM5
  QBS66_03325 [WMT62167.1]
GH19+CBM73
  QBS66_04080 [WMT62308.1]
GH20
  QBS66_06165 [WMT62696.1]
GH23
  QBS66_11210 (EmtA) [WMT59979.1]
  QBS66_14805 (MltF) [WMT60647.1]
  QBS66_16510 (MltC) [WMT63490.1]
  QBS66_03185 (SltY) [WMT62141.1]
GH23+CBM50+CBM50
  QBS66_04215 (MltD) [WMT62329.1]
GH24
  QBS66_10290 (fragment) [WMT59815.1]
  QBS66_13510 [WMT60406.1]
  QBS66_02600 [WMT62032.1]
GH31
  QBS66_06840 [WMT62819.1]
  QBS66_19425 [WMT61506.1]
  QBS66_18985 (YicI) [WMT61421.1]
GH32
  QBS66_02255 [WMT61965.1]
GH36
  QBS66_00695 [WMT61699.1]
GH37
  QBS66_09820 [WMT59727.1]
  QBS66_11190 (TreA) [WMT59975.1]
GH38
  QBS66_03390 [WMT62180.1]
GH42
  QBS66_02860 [WMT62081.1]
GH43
  QBS66_03745 [WMT63384.1]
GH51
  QBS66_09305 [WMT63275.1]
GH53
  QBS66_02855 [WMT62080.1]
GH65
  QBS66_10540 [WMT59859.1]
GH73
  QBS66_07865 (FlgJ) [WMT63004.1]
GH77
  QBS66_18320 (MalQ) [WMT61292.1]
GH95
  QBS66_13835 [WMT60469.1]
GH102
  QBS66_15685 (MltA) [WMT60801.1]
GH103
  QBS66_15365 (MltB) [WMT60739.1]
GH105
  QBS66_11745 [WMT60083.1]
GH108
  QBS66_03315 [WMT62165.1]
GH127
  QBS66_00615 [WMT61684.1]
GH186
  QBS66_07715 (MdoG) [WMT63420.1]
  QBS66_10210 [WMT59799.1]
GHnc
  QBS66_00120 [WMT61595.1]
  QBS66_18970 [WMT61418.1]
  QBS66_07955 (YceG) [WMT63022.1]
GT1
  QBS66_16425 [WMT60939.1]
GT2
  QBS66_07720 (MdoH) [WMT62975.1]
  QBS66_19165 [WMT61455.1]
  QBS66_12735 (WcaA) [WMT60260.1]
  QBS66_19215 [WMT61465.1]
  QBS66_02700 [WMT62051.1]
  QBS66_12595 [WMT60233.1]
  QBS66_19050 [WMT61433.1]
  QBS66_12715 (WcaE) [WMT60257.1]
  QBS66_19235 [WMT61469.1]
  QBS66_12620 [WMT60238.1]
  QBS66_18740 (BcsA) [WMT61376.1]
  QBS66_09785 [WMT59721.1]
  QBS66_03150 [WMT62134.1]
GT4
  QBS66_12660 (WcaL) [WMT60246.1]
  QBS66_19205 [WMT61463.1]
  QBS66_12725 (WcaC) [WMT60259.1]
  QBS66_12690 (WcaI) [WMT60252.1]
  QBS66_19200 [WMT61462.1]
GT5
  QBS66_18370 (GlgA) [WMT61302.1]
GT9
  QBS66_19185 (RfaF) [WMT61459.1]
  QBS66_19190 (RfaC) [WMT61460.1]
  QBS66_19195 (RfaQ) [WMT61461.1]
GT19
  QBS66_04060 (LpxB) [WMT62304.1]
GT20
  QBS66_11855 (OtsA) [WMT60104.1]
GT26
  QBS66_01115 (WecG) [WMT63363.1]
GT28
  QBS66_03645 (MurG) [WMT62229.1]
GT30
  QBS66_19230 (WaaA) [WMT61468.1]
GT35
  QBS66_18325 (MalP) [WMT61293.1]
  QBS66_18365 (GlgP) [WMT61301.1]
GT41
  QBS66_12065 [WMT60140.1]
GT51
  QBS66_14640 (PbpC) [WMT63474.1]
  QBS66_18220 (MrcA) [WMT61272.1]
  QBS66_03910 (MrcB) [WMT62275.1]
  QBS66_01910 (MtgA) [WMT61901.1]
GT56
  QBS66_01105 [WMT61770.1]
GT60
  QBS66_05680 [WMT62610.1]
GT107+GT107
  QBS66_03165 [WMT62137.1]
GT112
  QBS66_08685 [WMT63161.1]
GT116
  QBS66_12615 (fragment) [WMT60237.1]
GT119
  QBS66_05990 (MrdB) [WMT62668.1]
  QBS66_03640 (FtsW) [WMT62228.1]
GT121
  QBS66_16865 (fragment) [WMT61024.1]
GT122
  QBS66_12610 [WMT60236.1]
GTnc
  QBS66_12605 [WMT60235.1]
PL22
  QBS66_15885 [WMT60839.1]
CE8
  QBS66_06540 [WMT62760.1]
CE9
  QBS66_06135 (NagA) [WMT62690.1]
CE11
  QBS66_03675 (LpxC) [WMT62235.1]
CBM34+GH13
  QBS66_04910 (MalZ) [WMT62460.1]
CBM48+GH13
  QBS66_19885 (GlgX) [WMT63588.1]
  QBS66_18380 (GlgX) [WMT61304.1]
  QBS66_19875 (TreZ) [WMT63586.1]
CBM50
  QBS66_15915 (ActS) [WMT63485.1]
  QBS66_11695 (LysM) [WMT60073.1]
  QBS66_15445 (NlpD) [WMT60754.1]
  QBS66_11620 (MepM) [WMT60060.1]
CBMnc+GH13
  QBS66_18385 (GlgB) [WMT61305.1]

Name of this entry: Cronobacter sakazakii GZfs.